Organism: Streptomyces qinzhouensis. Proteins placed by automatic annotation (unreviewed entries).

Member. Genes: hypF (FQU76_02390, A0A5B8JGF2)
  C-terminal L-cysteinyl-[HypE protein] + carbamoyl phosphate + ATP + H2O = C-terminal S-carboxamide-L-cysteinyl-[HypE protein] + AMP + phosphate + diphosphate + H(+) [RHEA:55636]

Pathway: [NiFe] hydrogenase maturation (protein modification) in Streptomyces qinzhouensis.
